A KEGG organism pathway
Organism: Halorussus salilacus (Prokaryotes > Archaea > Methanobacteriota > Halorussus)
The steps and any description are KEGG's general ones. This genome's genes are matched to them by orthology.

Reactions
  7-Methyl-3-oxo-6-octenoyl-CoA => 5-Methylhex-4-enoyl-CoA. 7-Methyl-3-oxo-6-octenoyl-CoA + CoA <=> 5-Methylhex-4-enoyl-CoA + Acetyl-CoA (R08091, EC 2.3.1.16). Catalysed by acetyl-CoA acyltransferase: NGM10_10450.
  5-Methyl-3-oxo-4-hexenoyl-CoA => 3-Methylcrotonyl-CoA. 5-Methyl-3-oxo-4-hexenoyl-CoA + CoA <=> 3-Methylcrotonyl-CoA + Acetyl-CoA (R08095, EC 2.3.1.16). Catalysed by acetyl-CoA acyltransferase: NGM10_10450.

Name of this pathway: Pinene, camphor and geraniol degradation - Halorussus salilacus
KEGG pathway hayc00907
Class: Metabolism > Metabolism of terpenoids and polyketides
